Pathway: Lipoic acid metabolism - Mauremys reevesii (Reeves's turtle)
KEGG pathway mrv00785
Organism: Mauremys reevesii (Reeves's turtle) (Eukaryotes > Animals > Reptiles > Testudines)
Projected from a reference pathway through KEGG orthologs, so not all of it need apply to this organism.
Class: Metabolism > Metabolism of cofactors and vitamins

## Pyruvate oxidation, pyruvate => acetyl-CoA (module M00307, complete in this genome)
Step 1: Pyruvate + Thiamin diphosphate => 2-(alpha-Hydroxyethyl)thiamine diphosphate. Pyruvate + Thiamin diphosphate <=> 2-(alpha-Hydroxyethyl)thiamine diphosphate + CO2 (R00014, EC 1.2.4.1). Catalysed by pyruvate dehydrogenase E1 component subunit alpha: PDHA1 (120400523); pyruvate dehydrogenase E1 component subunit beta: PDHB (120369560).
Step 2: 2-(alpha-Hydroxyethyl)thiamine diphosphate + Enzyme N6-(lipoyl)lysine <=> [Dihydrolipoyllysine-residue acetyltransferase] S-acetyldihydrolipoyllysine + Thiamin diphosphate (R03270, EC 1.2.4.1). Catalysed by pyruvate dehydrogenase E1 component subunit alpha: PDHA1; pyruvate dehydrogenase E1 component subunit beta: PDHB.
Step 3: [Dihydrolipoyllysine-residue acetyltransferase] S-acetyldihydrolipoyllysine => Acetyl-CoA + Enzyme N6-(dihydrolipoyl)lysine. Acetyl-CoA + Enzyme N6-(dihydrolipoyl)lysine <=> CoA + [Dihydrolipoyllysine-residue acetyltransferase] S-acetyldihydrolipoyllysine (R02569, EC 2.3.1.12). Catalysed by pyruvate dehydrogenase E2 component (dihydrolipoyllysine-residue acetyltransferase): DLAT (120375602).
  Alternative to steps 1-3: Pyruvate => Acetyl-CoA. Pyruvate + CoA + NAD+ <=> Acetyl-CoA + CO2 + NADH + H+ (R00209, EC 1.2.1.104). Catalysed by pyruvate dehydrogenase E1 component subunit alpha: PDHA1; pyruvate dehydrogenase E1 component subunit beta: PDHB; dihydrolipoyl dehydrogenase: DLD (120392045); pyruvate dehydrogenase E2 component (dihydrolipoyllysine-residue acetyltransferase): DLAT.
Step 4: Enzyme N6-(dihydrolipoyl)lysine <=> Enzyme N6-(lipoyl)lysine. Enzyme N6-(dihydrolipoyl)lysine + NAD+ <=> Enzyme N6-(lipoyl)lysine + NADH + H+ (R07618, EC 1.8.1.4). Catalysed by dihydrolipoyl dehydrogenase: DLD.

## Glycine cleavage system (module M00621, complete in this genome)
Step 1: Glycine + Lipoylprotein <=> [Protein]-S8-aminomethyldihydrolipoyllysine + CO2 (R03425, EC 1.4.4.2). Catalysed by glycine cleavage system P protein (glycine dehydrogenase): GLDC (120408426).
Step 2: [Protein]-S8-aminomethyldihydrolipoyllysine + Tetrahydrofolate <=> Dihydrolipoylprotein + 5,10-Methylenetetrahydrofolate + Ammonia (R04125, EC 2.1.2.10). Catalysed by glycine cleavage system T protein (aminomethyltransferase): AMT (120368808).
Step 3: Dihydrolipoylprotein <=> Lipoylprotein. Dihydrolipoylprotein + NAD+ <=> Lipoylprotein + NADH + H+ (R03815, EC 1.8.1.4). Catalysed by dihydrolipoyl dehydrogenase: DLD.
Step 4: From the substrate of step 2: Glycine + Tetrahydrofolate => Ammonia + 5,10-Methylenetetrahydrofolate. Glycine + Tetrahydrofolate + NAD+ <=> 5,10-Methylenetetrahydrofolate + Ammonia + CO2 + NADH + H+ (R01221, EC 1.4.1.27). Catalysed by glycine cleavage system P protein (glycine dehydrogenase): GLDC; dihydrolipoyl dehydrogenase: DLD; glycine cleavage system T protein (aminomethyltransferase): AMT; glycine cleavage system H protein: GCSH (120384260).

## Lipoic acid biosynthesis, animals and bacteria, octanoyl-ACP => dihydrolipoyl-H => dihydrolipoyl-E2 (module M00883, complete in this genome)
Step 1: Octanoyl-[acp] => [Glycine cleavage system H]-N6-octanoyl-L-lysine. Octanoyl-[acp] + Glycine cleavage system H <=> [Glycine cleavage system H]-N6-octanoyl-L-lysine + Acyl-carrier protein (R12428, EC 2.3.1.181). Catalysed by lipoyl(octanoyl) transferase 2: LIPT2 (120391506).
Step 2: [Glycine cleavage system H]-N6-octanoyl-L-lysine => Dihydrolipoylprotein. [Glycine cleavage system H]-N6-octanoyl-L-lysine + [Fe-S] cluster scaffold protein carrying a [4Fe-4S]2+ cluster + 2 S-Adenosyl-L-methionine + 2 Reduced [2Fe-2S] ferredoxin + 8 H+ <=> Dihydrolipoylprotein + [Fe-S] cluster scaffold protein + 2 Hydrogen sulfide + 4 Fe2+ + 2 L-Methionine + 2 5'-Deoxyadenosine + 2 Oxidized [2Fe-2S] ferredoxin (R12424, EC 2.8.1.8). Catalysed by lipoyl synthase: LIAS (120406150).
Step 3: Dihydrolipoylprotein => Enzyme N6-(dihydrolipoyl)lysine. Dihydrolipoylprotein + Lipoyl-carrier protein E2 <=> Glycine cleavage system H + Enzyme N6-(dihydrolipoyl)lysine (R12432, EC 2.3.1.204). Catalysed by lipoyltransferase 1: LIPT1 (120384485).

## Lipoic acid biosynthesis, plants and bacteria, octanoyl-ACP => dihydrolipoyl-E2/H (module M00881, partly present)
Step 1: Octanoyl-[acp] => [Lipoyl-carrier protein E2]-N6-octanoyl-L-lysine. Octanoyl-[acp] + Lipoyl-carrier protein E2 <=> [Lipoyl-carrier protein E2]-N6-octanoyl-L-lysine + Acyl-carrier protein (R12427, EC 2.3.1.181). Catalysed by lipoyltransferase 1: LIPT1.
Step 2: [Lipoyl-carrier protein E2]-N6-octanoyl-L-lysine => Enzyme N6-(dihydrolipoyl)lysine. [Lipoyl-carrier protein E2]-N6-octanoyl-L-lysine + [Fe-S] cluster scaffold protein carrying a [4Fe-4S]2+ cluster + 2 S-Adenosyl-L-methionine + 2 Reduced [2Fe-2S] ferredoxin + 8 H+ <=> Enzyme N6-(dihydrolipoyl)lysine + [Fe-S] cluster scaffold protein + 2 Hydrogen sulfide + 4 Fe2+ + 2 L-Methionine + 2 5'-Deoxyadenosine + 2 Oxidized [2Fe-2S] ferredoxin (R12423, EC 2.8.1.8). Catalysed by lipoyl synthase: LIAS.
Step 3: From the substrate of step 1: Octanoyl-[acp] => [Glycine cleavage system H]-N6-octanoyl-L-lysine. Reaction R12428 (LIPT2), as in step 1 of module M00883.
Step 4: [Glycine cleavage system H]-N6-octanoyl-L-lysine => Dihydrolipoylprotein. Reaction R12424 (LIAS), as in step 2 of module M00883.

## Further reactions
  Links Enzyme N6-(dihydrolipoyl)lysine + 2-Methylpropanoyl-CoA and [Dihydrolipoyllysine-residue (2-methylpropanoyl)transferase] S-(2-methylpropanoyl)dihydrolipoyllysine. 2-Methylpropanoyl-CoA + Enzyme N6-(dihydrolipoyl)lysine <=> CoA + [Dihydrolipoyllysine-residue (2-methylpropanoyl)transferase] S-(2-methylpropanoyl)dihydrolipoyllysine (R02662, EC 2.3.1.168). Catalysed by 2-oxoisovalerate dehydrogenase E2 component (dihydrolipoyl transacylase): DBT (120370273).
  Links Enzyme N6-(dihydrolipoyl)lysine + (S)-2-Methylbutanoyl-CoA and [Dihydrolipoyllysine-residue (2-methylpropanoyl)transferase] S-(2-methylbutanoyl)dihydrolipoyllysine. (S)-2-Methylbutanoyl-CoA + Enzyme N6-(dihydrolipoyl)lysine <=> CoA + [Dihydrolipoyllysine-residue (2-methylpropanoyl)transferase] S-(2-methylbutanoyl)dihydrolipoyllysine (R03174, EC 2.3.1.168). Catalysed by 2-oxoisovalerate dehydrogenase E2 component (dihydrolipoyl transacylase): DBT.
  Links Enzyme N6-(dihydrolipoyl)lysine + 3-Methylbutanoyl-CoA and [Dihydrolipoyllysine-residue (2-methylpropanoyl)transferase] S-(3-methylbutanoyl)dihydrolipoyllysine. 3-Methylbutanoyl-CoA + Enzyme N6-(dihydrolipoyl)lysine <=> CoA + [Dihydrolipoyllysine-residue (2-methylpropanoyl)transferase] S-(3-methylbutanoyl)dihydrolipoyllysine (R04097, EC 2.3.1.168). Catalysed by 2-oxoisovalerate dehydrogenase E2 component (dihydrolipoyl transacylase): DBT.
  2-Oxoglutarate + Thiamin diphosphate => 3-Carboxy-1-hydroxypropyl-ThPP. 2-Oxoglutarate + Thiamin diphosphate <=> 3-Carboxy-1-hydroxypropyl-ThPP + CO2 (R00621, EC 1.2.4.2). Catalysed by 2-oxoglutarate dehydrogenase E1 component: OGDHL (120368933), OGDH (120396464).
  3-Carboxy-1-hydroxypropyl-ThPP + Enzyme N6-(lipoyl)lysine <=> [Dihydrolipoyllysine-residue succinyltransferase] S-succinyldihydrolipoyllysine + Thiamin diphosphate (R03316, EC 1.2.4.2). Catalysed by 2-oxoglutarate dehydrogenase E1 component: OGDHL, OGDH.
  Links Thiamin diphosphate + 3-Methyl-2-oxobutanoic acid and 2-Methyl-1-hydroxypropyl-ThPP. 3-Methyl-2-oxobutanoic acid + Thiamin diphosphate <=> 2-Methyl-1-hydroxypropyl-ThPP + CO2 (R07599, EC 1.2.4.4). Catalysed by 2-oxoisovalerate dehydrogenase E1 component subunit alpha: BCKDHA (120388958); 2-oxoisovalerate dehydrogenase E1 component subunit beta: BCKDHB (120402115).
  Links 2-Methyl-1-hydroxypropyl-ThPP + Enzyme N6-(lipoyl)lysine and Thiamin diphosphate + [Dihydrolipoyllysine-residue (2-methylpropanoyl)transferase] S-(2-methylpropanoyl)dihydrolipoyllysine. 2-Methyl-1-hydroxypropyl-ThPP + Enzyme N6-(lipoyl)lysine <=> [Dihydrolipoyllysine-residue (2-methylpropanoyl)transferase] S-(2-methylpropanoyl)dihydrolipoyllysine + Thiamin diphosphate (R07600, EC 1.2.4.4). Catalysed by 2-oxoisovalerate dehydrogenase E1 component subunit alpha: BCKDHA; 2-oxoisovalerate dehydrogenase E1 component subunit beta: BCKDHB.
  Links Thiamin diphosphate + 4-Methyl-2-oxopentanoate and 3-Methyl-1-hydroxybutyl-ThPP. 4-Methyl-2-oxopentanoate + Thiamin diphosphate <=> 3-Methyl-1-hydroxybutyl-ThPP + CO2 (R07601, EC 1.2.4.4). Catalysed by 2-oxoisovalerate dehydrogenase E1 component subunit alpha: BCKDHA; 2-oxoisovalerate dehydrogenase E1 component subunit beta: BCKDHB.
  Links 3-Methyl-1-hydroxybutyl-ThPP + Enzyme N6-(lipoyl)lysine and Thiamin diphosphate + [Dihydrolipoyllysine-residue (2-methylpropanoyl)transferase] S-(3-methylbutanoyl)dihydrolipoyllysine. 3-Methyl-1-hydroxybutyl-ThPP + Enzyme N6-(lipoyl)lysine <=> [Dihydrolipoyllysine-residue (2-methylpropanoyl)transferase] S-(3-methylbutanoyl)dihydrolipoyllysine + Thiamin diphosphate (R07602, EC 1.2.4.4). Catalysed by 2-oxoisovalerate dehydrogenase E1 component subunit alpha: BCKDHA; 2-oxoisovalerate dehydrogenase E1 component subunit beta: BCKDHB.
  Links Thiamin diphosphate + (S)-3-Methyl-2-oxopentanoic acid and 2-Methyl-1-hydroxybutyl-ThPP. (S)-3-Methyl-2-oxopentanoic acid + Thiamin diphosphate <=> 2-Methyl-1-hydroxybutyl-ThPP + CO2 (R07603, EC 1.2.4.4). Catalysed by 2-oxoisovalerate dehydrogenase E1 component subunit alpha: BCKDHA; 2-oxoisovalerate dehydrogenase E1 component subunit beta: BCKDHB.
  Links 2-Methyl-1-hydroxybutyl-ThPP + Enzyme N6-(lipoyl)lysine and Thiamin diphosphate + [Dihydrolipoyllysine-residue (2-methylpropanoyl)transferase] S-(2-methylbutanoyl)dihydrolipoyllysine. 2-Methyl-1-hydroxybutyl-ThPP + Enzyme N6-(lipoyl)lysine <=> [Dihydrolipoyllysine-residue (2-methylpropanoyl)transferase] S-(2-methylbutanoyl)dihydrolipoyllysine + Thiamin diphosphate (R07604, EC 1.2.4.4). Catalysed by 2-oxoisovalerate dehydrogenase E1 component subunit alpha: BCKDHA; 2-oxoisovalerate dehydrogenase E1 component subunit beta: BCKDHB.
  Thiamin diphosphate + 2-Oxoadipate => 4-Carboxy-1-hydroxybutyryl-ThPP. 2-Oxoadipate + Thiamin diphosphate <=> 4-Carboxy-1-hydroxybutyryl-ThPP + CO2 (R13166, EC 1.2.4.-). Catalysed by 2-oxoadipate dehydrogenase E1 component: DHTKD1 (120395232).
  4-Carboxy-1-hydroxybutyryl-ThPP + Enzyme N6-(lipoyl)lysine <=> [Dihydrolipoyllysine-residue succinyltransferase] S-glutaryldihydrolipoyllysine + Thiamin diphosphate (R13167, EC 1.2.4.-). Catalysed by 2-oxoadipate dehydrogenase E1 component: DHTKD1.
  [Dihydrolipoyllysine-residue succinyltransferase] S-glutaryldihydrolipoyllysine => Enzyme N6-(dihydrolipoyl)lysine + Glutaryl-CoA. Glutaryl-CoA + Enzyme N6-(dihydrolipoyl)lysine <=> CoA + [Dihydrolipoyllysine-residue succinyltransferase] S-glutaryldihydrolipoyllysine (R02571, EC 2.3.1.61). Catalysed by 2-oxoglutarate dehydrogenase E2 component (dihydrolipoamide succinyltransferase): DLST (120403266).
  [Dihydrolipoyllysine-residue succinyltransferase] S-succinyldihydrolipoyllysine => Succinyl-CoA + Enzyme N6-(dihydrolipoyl)lysine. Succinyl-CoA + Enzyme N6-(dihydrolipoyl)lysine <=> CoA + [Dihydrolipoyllysine-residue succinyltransferase] S-succinyldihydrolipoyllysine (R02570, EC 2.3.1.61). Catalysed by 2-oxoglutarate dehydrogenase E2 component (dihydrolipoamide succinyltransferase): DLST.
  Lipoyl-AMP => Enzyme N6-(lipoyl)lysine. Lipoyl-AMP + Lipoyl-carrier protein E2 <=> Enzyme N6-(lipoyl)lysine + AMP (R12450). Catalysed by lipoyltransferase 1: LIPT1.

## Modules complete in this genome
  Glycine cleavage system (M00621)
  Pyruvate oxidation, pyruvate => acetyl-CoA (M00307)
  Lipoic acid biosynthesis, eukaryotes, octanoyl-ACP => dihydrolipoyl-H (M00882)
  Lipoic acid biosynthesis, animals and bacteria, octanoyl-ACP => dihydrolipoyl-H => dihydrolipoyl-E2 (M00883)
